# Starch and sucrose metabolism - Lactobacillus acidophilus La-14
KEGG pathway lad00500
Organism: Lactobacillus acidophilus La-14 (Prokaryotes > Bacteria > Bacilli > Lactobacillus)
Projected from a reference pathway through KEGG orthologs, so not all of it need apply to this organism.
Class: Metabolism > Carbohydrate metabolism

## Glycogen biosynthesis, glucose-1P => glycogen/starch (module M00854, complete in this genome)
1. D-Glucose 1-phosphate => UDP-glucose. UTP + D-Glucose 1-phosphate <=> Diphosphate + UDP-glucose (R00289, EC 2.7.7.9). Catalysed by UTP--glucose-1-phosphate uridylyltransferase: LA14_0654, LA14_1722.
2. UDP-glucose => Amylose. Reaction R00292. No gene is listed for this step.
3. From the substrate of step 1: D-Glucose 1-phosphate => ADP-glucose. ATP + D-Glucose 1-phosphate <=> Diphosphate + ADP-glucose (R00948, EC 2.7.7.27). Catalysed by glucose-1-phosphate adenylyltransferase: LA14_0708, LA14_0709.
4. ADP-glucose => Amylose. ADP-glucose + Amylose <=> ADP + Amylose (R02421, EC 2.4.1.21). Catalysed by starch synthase: LA14_0710.
5. Amylose <=> Starch (R02110, EC 2.4.1.18). Catalysed by 1,4-alpha-glucan branching enzyme: LA14_0707.

## Glycogen degradation, glycogen => glucose-6P (module M00855, partly present)
1. Starch => D-Glucose 1-phosphate. Starch + Orthophosphate <=> Amylose + D-Glucose 1-phosphate (R02111, EC 2.4.1.1). Catalysed by glycogen phosphorylase: LA14_0711; pullulanase: LA14_1711.
2. D-Glucose 1-phosphate <=> D-Glucose 6-phosphate (R08639, EC 5.4.2.2). Catalysed by phosphoglucomutase: LA14_0713.

## Further reactions
* beta-D-Glucose 1-phosphate <=> D-Glucose 6-phosphate (R11310, EC 5.4.2.6). Catalysed by beta-phosphoglucomutase: LA14_1860.
* D-Glucose 6-phosphate <=> D-Fructose 6-phosphate (R00771, EC 5.3.1.9). Catalysed by glucose-6-phosphate isomerase: LA14_0775.
* alpha,alpha'-Trehalose 6-phosphate => D-Glucose + D-Glucose 6-phosphate. H2O + alpha,alpha'-Trehalose 6-phosphate <=> D-Glucose + D-Glucose 6-phosphate (R00837, EC 3.2.1.122, 3.2.1.93). Catalysed by trehalose-6-phosphate hydrolase: LA14_1028; maltose-6'-phosphate glucosidase: LA14_1690.
* alpha,alpha-Trehalose => alpha,alpha'-Trehalose 6-phosphate. alpha,alpha-Trehalose + Protein N(pi)-phospho-L-histidine <=> alpha,alpha'-Trehalose 6-phosphate + Protein histidine (R02780, EC 2.7.1.201). Catalysed by sugar PTS system EIIA component: LA14_0638.
* Cellobiose => 6-Phospho-beta-D-glucosyl-(1,4)-D-glucose. Protein N(pi)-phospho-L-histidine + Cellobiose <=> Protein histidine + 6-Phospho-beta-D-glucosyl-(1,4)-D-glucose (R11172, EC 2.7.1.205). Catalysed by cellobiose PTS system EIIA component: LA14_0899; cellobiose PTS system EIIB component: LA14_0898; cellobiose PTS system EIIC component: LA14_0223, LA14_0518, LA14_0647, LA14_0901, LA14_0906, LA14_1004, LA14_1367, LA14_1903.
* 6-Phospho-beta-D-glucosyl-(1,4)-D-glucose => D-Glucose 6-phosphate + D-Glucose. 6-Phospho-beta-D-glucosyl-(1,4)-D-glucose + H2O <=> D-Glucose + D-Glucose 6-phosphate (R00839, EC 3.2.1.86). Catalysed by 6-phospho-beta-glucosidase: LA14_0221, LA14_0750, Beta-glucosidase (LA14_0896), LA14_0903, Beta-glucosidase (LA14_0907), Beta-glucosidase (LA14_1364), LA14_1566, LA14_1707.
* Starch <=> Dextrin + Maltose (R02112, EC 3.2.1.133). Catalysed by cyclomaltodextrinase / maltogenic alpha-amylase / neopullulanase: LA14_0712, LA14_1862.
* Maltose => D-Glucose. Maltose + H2O <=> 2 D-Glucose (R00028, EC 3.2.1.20). Catalysed by alpha-glucosidase: LA14_1803, LA14_1863.
* Maltose => D-Glucose + beta-D-Glucose 1-phosphate. Maltose + Orthophosphate <=> D-Glucose + beta-D-Glucose 1-phosphate (R01555, EC 2.4.1.8). Catalysed by maltose phosphorylase: LA14_1861.
* Maltose => Maltose 6'-phosphate. Protein N(pi)-phospho-L-histidine + Maltose <=> Protein histidine + Maltose 6'-phosphate (R04111, EC 2.7.1.208). Catalysed by alpha-glucoside PTS system EIICB component: LA14_0635; sugar PTS system EIIA component: LA14_0638.
* Maltose 6'-phosphate => D-Glucose + D-Glucose 6-phosphate. H2O + Maltose 6'-phosphate <=> D-Glucose + D-Glucose 6-phosphate (R00838, EC 3.2.1.122). Catalysed by maltose-6'-phosphate glucosidase: LA14_1690.
* Cyclomaltodextrin => Maltodextrin. Cyclomaltodextrin + H2O <=> Maltodextrin (R03122, EC 3.2.1.54). Catalysed by cyclomaltodextrinase / maltogenic alpha-amylase / neopullulanase: LA14_0712, LA14_1862.
* Maltodextrin => Maltose. Maltodextrin + H2O <=> Maltose (R11262, EC 3.2.1.133). Catalysed by cyclomaltodextrinase / maltogenic alpha-amylase / neopullulanase: LA14_0712, LA14_1862.
* Sucrose => D-Glucose + D-Fructose. Sucrose + H2O <=> D-Fructose + D-Glucose (R00801, EC 3.2.1.20, 3.2.1.26). Catalysed by alpha-glucosidase: LA14_1803, LA14_1863; beta-fructofuranosidase: LA14_0396, LA14_0531.
* D-Fructose => D-Fructose 6-phosphate. ATP + D-Fructose <=> ADP + D-Fructose 6-phosphate (R00760, EC 2.7.1.4). Catalysed by fructokinase: LA14_0015.
* Sucrose <=> D-Fructose + D-Glucose 1-phosphate. Sucrose + Orthophosphate <=> D-Fructose + D-Glucose 1-phosphate (R00803, EC 2.4.1.7). Catalysed by sucrose phosphorylase: LA14_0533, LA14_1436.
* Sucrose => Sucrose 6-phosphate. Sucrose + Protein N(pi)-phospho-L-histidine <=> Sucrose 6-phosphate + Protein histidine (R00811, EC 2.7.1.211). Catalysed by sucrose PTS system EIIBCA or EIIBC component: LA14_0397, LA14_1706.
* Sucrose 6-phosphate => D-Fructose + D-Glucose 6-phosphate. Sucrose 6-phosphate + H2O <=> D-Fructose + D-Glucose 6-phosphate (R03921, EC 3.2.1.26). Catalysed by beta-fructofuranosidase: LA14_0396, LA14_0531.

## Modules complete in this genome
* Glycogen biosynthesis, glucose-1P => glycogen/starch (M00854)
